coenzyme A biosynthesis I (prokaryotic)

Organism: Beta vulgaris subsp. vulgaris
Source: SugarbeetCyc enzyme list, placed on PMN pathways by enzyme name (computationally predicted pathway/genome database)

Steps:
1. (R)-4'-phosphopantothenate + L-cysteine + CTP => (R)-4'-phosphopantothenoyl-L-cysteine + diphosphate + CMP + H+ (EC 6.3.2.5; P-PANTOCYSLIG-RXN)
   enzyme: phosphopantothenoylcysteine synthetase, encoded by BV6_131200_ZMQU
2. H+ + (R)-4'-phosphopantothenoyl-L-cysteine => 4'-phosphopantetheine + CO2 (EC 4.1.1.36; P-PANTOCYSDECARB-RXN)
   enzyme: 4'-phosphopantothenoylcysteine decarboxylase, encoded by BV1_018970_QODR
3. H+ + 4'-phosphopantetheine + ATP => 3'-dephospho-CoA + diphosphate (EC 2.7.7.3; PANTEPADENYLYLTRAN-RXN)
   enzyme: pantetheine-phosphate adenylyltransferase, encoded by BV6_156250_MAJO, BV6_129000_NZZC
4. 3'-dephospho-CoA + ATP => coenzyme A + ADP + H+ (EC 2.7.1.24; DEPHOSPHOCOAKIN-RXN)
   enzyme: dephospho-CoA kinase, encoded by BV4_092040_HKOF

Genes (5): BV6_131200_ZMQU, BV1_018970_QODR, BV6_156250_MAJO, BV6_129000_NZZC, BV4_092040_HKOF

Identifier: COA-PWY
Synonyms: CoA biosynthesis
Pathway class: Coenzyme A Biosynthesis
Linked pathways: (R)-4'-phosphopantothenate -> phosphopantothenate biosynthesis I; 3'-dephospho-CoA -> citrate lyase activation
Evidence in the reference record: experimental

Summary (from the reference record of this pathway):
General background: Coenzyme A (CoA) is a cofactor of ubiquitous occurrence in plants, bacteria and animals needed in a large number of enzymatic reactions central to intermediary metabolism, including the oxidation of fatty acids, carbohydrates, and amino acids. Coenzyme A is the common acyl carrier in prokaryotic and eukaryotic cells required for a multitude of reactions for both biosynthetic and degradative pathways amongst others forming derivatives that are key intermediates in energy metabolism [PMID 16415216]. The biosynthesis of CoA is of equal importance with regard to its recognition as a target for antibacterial drug discovery and to the association of human neurodegenerative disorder with mutations in pantothenate kinase [PMID 15893380]. About the pathway: The biosynthesis of CoA is carried out from pantothenate in five enzymatic steps. All of the enzymes involved have been recently identified in Arabidopsis thaliana and the metabolic sequence confirmed in vitro by combining the recombinant enzymes [PMID 12860978]. Pantothenate kinase, the enzyme catalyzing the first step, phosphorylates 4'-phosphopantothenate to 4'-phosphopantothenate followed by the addition of cysteine resulting in the formation of (R)-4'-phospho-N-pantothenoylcysteine (PPC). PPC is decarboxylated in the next reaction to 4'-phosphopantetheine and then in two successive reactions converted to CoA by the enzymatic action of 4'-phosphopantetheine adenylyltransferase and dephospho-CoA kinase [PMID 12860978] [PMID 12614618]. The reactions in the biosynthetic route towards CoA parallel the reaction sequence obtained in bacteria but differ regarding the functionality of the involved enzymes. In plants every step is catalyzed by single monofunctional enzymes, whereas in bacteria and mammals bifunctional enzymes are employed [PMID 16415216].
